Biosynthesis of DPAn-3-derived 13-series resolvins

Organism: Bos taurus
Source: Reactome R-BTA-9026403; GO: long-chain fatty acid biosynthetic process (GO:0042759)

Inferred computationally, by protein orthology, from the curated human pathway; names of forms and residue numbers follow that pathway's proteins.

Parent pathway: Biosynthesis of DPAn-3 SPMs

References, PMID: 27704804, 28408222, 26236990, 21839682

Steps:

Reaction 1: ALOX5 oxidises 13(R)-HDPAn-3 to RvT1-4
Reaction: 13(R)-HDPAn-3 + O2 → RvT1-4
Compartment: cytosol
Enzyme or catalyst: ALOX5(1-674), oxidoreductase activity, acting on single donors with incorporation of molecular oxygen (EC 1.13)
Where:
  13(R)-HDPAn-3 = (7Z,10Z,13R,14E,16Z,19Z)-13-hydroxydocosapentaenoate
  RvT1-4 = any of RvT1, RvT2, RvT3, RvT4
  RvT1 = resolvin T1(1-)
  RvT2 = resolvin T2(1-)
  RvT3 = resolvin T3(1-)
  RvT4 = resolvin T4(1-)
References, PMID: 27704804, 28465323, 26236990

Genes (1): ALOX5